# RNA processing > RNA surveillance > mRNA deadenylation-dependent decay > exoribonuclease (XRN4)

Organism: Saccharum spontaneum
Source: MapMan bin assignment (PLAZA 5.0)

Genes assigned to this bin (1):
- Sspon.01G0048800-1B

Identifier: 16.4.2.3
Parent bin: RNA processing > RNA surveillance > mRNA deadenylation-dependent decay
